A KEGG organism pathway
Organism: Puma concolor (puma) (Eukaryotes > Animals > Mammals > Carnivora)
Genes are placed on KEGG's reference pathway by orthology. The organism may not use every step.

Reaction sequence 1 (genes listed for only part of it):
1. Dolichyl phosphate D-mannose + [Protein]-L-serine => (Man)1 (Ser/Thr)1. Dolichyl phosphate D-mannose + [Protein]-L-serine <=> Dolichyl phosphate + G13027 (R07620, EC 2.4.1.109). Catalysed by dolichyl-phosphate-mannose-protein mannosyltransferase: POMT2 (112855836), POMT1 (112859066).
2. (Man)1 (Ser/Thr)1 => (GlcNAc)1 (Man)1 (Ser/Thr)1. UDP-N-acetyl-D-glucosamine + G13027 <=> UDP + G13087 (R11407, EC 2.4.1.312). Catalysed by protein O-mannose beta-1,4-N-acetylglucosaminyltransferase: POMGNT2 (112850319).
3. (GlcNAc)1 (Man)1 (Ser/Thr)1 => O-mannose core M3. G13087 + UDP-N-acetyl-D-galactosamine <=> O-mannose core M3 + UDP (R12292, EC 2.4.1.313). Catalysed by beta-1,3-N-acetylgalactosaminyltransferase 2: B3GALNT2 (112851523).
4. O-mannose core M3 => Phospho-core M3. O-mannose core M3 + ATP <=> Phospho-core M3 + ADP (R12293, EC 2.7.1.183). Catalysed by glycoprotein-mannosyl O6-kinase: POMK (112859012).
5. New starting compound: CTP + D-Ribitol 5-phosphate => CDP-ribitol. CTP + D-Ribitol 5-phosphate <=> Diphosphate + CDP-ribitol (R02921, EC 2.7.7.40). Catalysed by D-ribitol-5-phosphate cytidylyltransferase: CRPPA (112866350).
6. CDP-ribitol + Phospho-core M3 => (GalNAc)1 (GlcNAc)1 (Man)1 (Rib-ol)1 (P)2 (Ser/Thr)1. Phospho-core M3 + CDP-ribitol <=> G13093 + CMP (R12294, EC 2.7.8.-). Catalysed by fukutin: FKTN (112872138).
7. (GalNAc)1 (GlcNAc)1 (Man)1 (Rib-ol)1 (P)2 (Ser/Thr)1 => (GalNAc)1 (GlcNAc)1 (Man)1 (Rib-ol)2 (P)3 (Ser/Thr)1. Reaction R12295. No gene is listed for this step.
8. (GalNAc)1 (GlcNAc)1 (Man)1 (Rib-ol)2 (P)3 (Ser/Thr)1 => (GalNAc)1 (GlcNAc)1 (Man)1 (Rib-ol)2 (Xyl)1 (P)3 (Ser/Thr)1. UDP-D-xylose + G13094 <=> UDP + G13095 (R12244, EC 2.4.2.61). Catalysed by alpha-dystroglycan beta1,4-xylosyltransferase: RXYLT1 (112863833).
9. (GalNAc)1 (GlcNAc)1 (Man)1 (Rib-ol)2 (Xyl)1 (P)3 (Ser/Thr)1 => (GalNAc)1 (GlcA)1 (GlcNAc)1 (Man)1 (Rib-ol)2 (Xyl)1 (P)3 (Ser/Thr)1. G13095 + UDP-D-glucuronate <=> G13096 + UDP (R12296, EC 2.4.1.-). Catalysed by beta-1,4-glucuronyltransferase 1: B4GAT1 (112852157).
10. (GalNAc)1 (GlcA)1 (GlcNAc)1 (Man)1 (Rib-ol)2 (Xyl)1 (P)3 (Ser/Thr)1 => (GalNAc)1 (GlcA)1 (GlcNAc)1 (Man)1 (Rib-ol)2 (Xyl)2 (P)3 (Ser/Thr)1. G13096 + UDP-D-xylose <=> G13097 + UDP (R12297, EC 2.4.2.-). Catalysed by glycosyltransferase-like protein LARGE: LARGE1 (112863943), LARGE2 (112865198).
11. (GalNAc)1 (GlcA)1 (GlcNAc)1 (Man)1 (Rib-ol)2 (Xyl)2 (P)3 (Ser/Thr)1 => (GalNAc)1 (GlcA)2 (GlcNAc)1 (Man)1 (Rib-ol)2 (Xyl)2 (P)3 (Ser/Thr)1. G13097 + UDP-D-glucuronate <=> G13098 + UDP (R12298, EC 2.4.1.-). Catalysed by glycosyltransferase-like protein LARGE: LARGE1, LARGE2.

Further reactions:
* (Man)1 (Ser/Thr)1 => (GlcNAc)1 (Man)1 (Ser/Thr)1. UDP-N-acetyl-D-glucosamine + G13027 <=> UDP + G13026 (R07619, EC 2.4.1.-). Catalysed by beta-1,2-N-acetylglucosaminyltransferase: POMGNT1 (112870860).
* (GlcNAc)1 (Man)1 (Ser/Thr)1 => (GlcNAc)2 (Man)1 (Ser/Thr)1. UDP-N-acetyl-D-glucosamine + G13026 <=> UDP + G13028 (R07621, EC 2.4.1.-). Catalysed by mannosyl alpha-1,6-glycoprotein beta-1,6-N-acetyl-glucosaminyltransferase, isozyme B: MGAT5B (112864529).

Other genes on the map:
* B3GAT1 (112865359): galactosylgalactosylxylosylprotein 3-beta-glucuronosyltransferase 1 [K00735; EC 2.4.1.135]
* ST3GAL3 (112871811): CMP-N-acetylneuraminate-beta-1,4-galactoside alpha-2,3-sialyltransferase isoform X1 [K00781; EC 2.4.3.6]
* FUT9 (112862315): alpha-(1,3)-fucosyltransferase 9 [K03663; EC 2.4.1.152]
* B4GALT1 (112850430): beta-1,4-galactosyltransferase 1 isoform X1 [K07966; EC 2.4.1.22, 2.4.1.90, 2.4.1.38, 2.4.1.-]
* B4GALT2 (112848388): beta-1,4-galactosyltransferase 2 [K07967; EC 2.4.1.22, 2.4.1.90, 2.4.1.38, 2.4.1.-]
* B4GALT3 (112851740): beta-1,4-galactosyltransferase 3 [K07968; EC 2.4.1.90, 2.4.1.38, 2.4.1.-]
* CHST10 (112868825): carbohydrate sulfotransferase 10 [K09674; EC 2.8.2.-]
* B3GAT2 (112862450): galactosylgalactosylxylosylprotein 3-beta-glucuronosyltransferase 2 [K10157; EC 2.4.1.135]

The pathway described above: Mannose type O-glycan biosynthesis - Puma concolor (puma)
KEGG pathway pcoo00515
Class: Metabolism > Glycan biosynthesis and metabolism

Biosynthesis of mammalian O-mannosyl glycans is initiated by the transfer of mannose from mannose-P-Dol to serine or threonine residue, followed by extensions with N-acetylglucosamine (GlcNAc) and galactose (Gal) to generate core M1, M2 and M3 glycans. Core M1 and M2 glycans can then be further attached by fucose residues, sialic acid terminals and sulfatded glucuroinc acid terminals. Core M3 glycan is involved in the synthesis of alpha-dystroglycan, a heavily glycosylated protein found in muscle and brain tissues. Core M3 glycan contains a tandem repeat of ribitol 5-phosphate (Rbo5P) and -alpha3-GlcA-beta3-Xyl- repeating structures. Defects of genes encoding core glycans and modified core M3 glycans are associated with various congenital diseases, such as muscular dystrophies caused by reduced O-mannosylation of alpha-dystroglycan in skeletal muscles.
